Fructose and mannose metabolism - Acinetobacter ursingii
KEGG pathway aug00051
Organism: Acinetobacter ursingii (Prokaryotes > Bacteria > other Gammaproteobacteria > Acinetobacter)
Derived from the reference map by orthology, which does not show that the pathway is active here.
Only part of this genome's gene assignments is listed here.
Class: Metabolism > Carbohydrate metabolism

GDP-Man biosynthesis, Man => GDP-Man (module M01015, partly present)
1) D-Mannose => D-Mannose 6-phosphate. Reaction R01326.
2) D-Mannose 6-phosphate <=> D-Mannose 1-phosphate (R01818, EC 5.4.2.8). Catalysed by phosphomannomutase: URS_1212; phosphomannomutase / phosphoglucomutase: URS_1736.
3) D-Mannose 1-phosphate => GDP-mannose. GTP + D-Mannose 1-phosphate <=> Diphosphate + GDP-mannose (R00885, EC 2.7.7.13). Catalysed by mannose-1-phosphate guanylyltransferase: URS_1204.

Further reactions
D-Fructose 1,6-bisphosphate => D-Fructose 6-phosphate. D-Fructose 1,6-bisphosphate + H2O <=> D-Fructose 6-phosphate + Orthophosphate (R00762, EC 3.1.3.11). Catalysed by fructose-1,6-bisphosphatase I: URS_3184.
D-Fructose 1,6-bisphosphate <=> D-Glyceraldehyde 3-phosphate. D-Fructose 1,6-bisphosphate <=> Glycerone phosphate + D-Glyceraldehyde 3-phosphate (R01068, EC 4.1.2.13). Catalysed by fructose-bisphosphate aldolase, class II: URS_2866.
D-Glyceraldehyde 3-phosphate <=> Glycerone phosphate (R01015, EC 5.3.1.1). Catalysed by triosephosphate isomerase (TIM): URS_1412.
D-Fructose 1-phosphate <=> Glycerone phosphate + D-Glyceraldehyde (R02568, EC 4.1.2.13). Catalysed by fructose-bisphosphate aldolase, class II: URS_2866.
D-Fructose 1-phosphate => D-Fructose 1,6-bisphosphate. ATP + D-Fructose 1-phosphate <=> ADP + D-Fructose 1,6-bisphosphate (R13203, EC 2.7.1.56). Catalysed by 1-phosphofructokinase: URS_0900.
D-Fructose => D-Fructose 1-phosphate. Protein N(pi)-phospho-L-histidine + D-Fructose <=> Protein histidine + D-Fructose 1-phosphate (R03232, EC 2.7.1.202). Catalysed by fructose PTS system EIIBC or EIIC component: URS_0899.
